A KEGG organism pathway
Organism: Streptomyces ambofaciens (Prokaryotes > Bacteria > Actinomycetota > Streptomyces)
Genes are placed on KEGG's reference pathway by orthology. The organism may not use every step.

[Reactions]
  Aminofructose 6-phosphate => Iminoerythrose 4-phosphate. Aminofructose 6-phosphate + D-Ribose 5-phosphate <=> Iminoerythrose 4-phosphate + Sedoheptulose 7-phosphate (R06590, EC 2.2.1.1). Catalysed by transketolase: SAM23877_6201, tkt (SAM23877_2005), tkt (SAM23877_6322).

[Other genes on the map]
  srm37 (SAM23877_5600): putative dehydrogenase [K16024]
  srm36 (SAM23877_5601): putative acyl carrier protein [K16025]
  srm35 (SAM23877_5602): putative dehydrogenase [K16026; EC 1.2.99.11]
  srm34 (SAM23877_5603): putative methoxymalonate biosynthesis protein [K16027]
  srm3 (SAM23877_5634): putative O-methyltransferase [K16028]

Name of this pathway: Biosynthesis of ansamycins - Streptomyces ambofaciens
KEGG pathway samb01051
Class: Metabolism > Metabolism of terpenoids and polyketides
